Organism: Rattus norvegicus (translated from human by orthology)

Regulation collected from pathway and interaction resources:
- D3ZG53 induces transcription of [this gene product] [ExTRI, GEREDB, SIGNOR; PMID 11156601, 11172005, 14623245, 17653051]
- A6IHU9 represses transcription of [this gene product] [TRRUST, DoRothEA confidence D; PMID 20739473]

Target: Pou4f2
Identifier: G3V7L5
Protein name: POU domain, class 4, transcription factor 2